Target: Ddx49
Organism: Rattus norvegicus (translated from human by orthology)
Evidence: text mining, prediction, high-throughput screens or automatic expansion of pathway diagrams; not curated as such by hand
Identifier: E9PTF0

Text-mined or predicted regulation:
- Transcription factors without a cited paper, each regulates transcription of Ddx49: A6HTZ6, Nfya [ENCODE-proximal]; A6IYS9, Cebpz, Elk1, Irf3 [ReMap, DoRothEA confidence D]; Egr1, Ets1, Fos, Foxa1 [PAZAR, DoRothEA confidence D]; Six5 [ENCODE-proximal, ReMap, DoRothEA confidence D]